Solute transport > carrier-mediated transport > DMT superfamily > NST-TPT group > nucleotide sugar transporter (UTR6)
Sequoiadendron giganteum, MapMan bin assignment (PLAZA 5.0)

Identifier: 24.2.1.1.6
Parent bin: Solute transport > carrier-mediated transport > DMT superfamily > NST-TPT group

Genes assigned to this bin (1):
- SEGI_11600
